Lipids in Kordiimonas lipolytica M41
Subsystem of EMBL GEMs Kordiimonas lipolytica M41, a genome-scale metabolic model of Kordiimonas lipolytica M41. It holds 4 reactions and 1 gene.
The model file names no subsystems; reactions are grouped by the subsystem or pathway that their identifiers have in BiGG, VMH, KEGG or MetaCyc, so a group may be only a fragment of its pathway.

1. Acetyl CoA C acyltransferase  decanoyl CoA (ACACT5r_1), EC 2.3.1.16
   Acetyl-CoA + Decanoyl CoA <=> 3-Oxododecanoyl-CoA + Coenzyme A  (cytosol)

2. Acetyl CoA C acyltransferase  dodecanoyl CoA (ACACT6r_1)
   Acetyl-CoA + Dodecanoyl CoA n C120CoA <=> 3-Oxotetradecanoyl-CoA + Coenzyme A  (cytosol)

3. Acyl CoA dehydrogenase  decanoyl CoA (ACOAD4_1), EC 1.1.1, 1.3.99.3
   Nicotinamide adenine dinucleotide + Decanoyl CoA <=> Trans-Dec-2-enoyl-CoA + H+ + Nicotinamide adenine dinucleotide - reduced  (cytosol)
   Genes: WP_082719957.1

4. Acyl CoA dehydrogenase  dodecanoyl CoA (ACOAD5_1)
   Nicotinamide adenine dinucleotide + Dodecanoyl CoA n C120CoA <=> H+ + Nicotinamide adenine dinucleotide - reduced + Trans Dodec 2 enoyl CoA  (cytosol)
   Genes: WP_082719957.1